# Sulfur metabolism - Rubellicoccus peritrichatus
KEGG pathway puo00920
Organism: Rubellicoccus peritrichatus (Prokaryotes > Bacteria > Verrucomicrobiota > Rubellicoccus)
Projected from a reference pathway through KEGG orthologs, so not all of it need apply to this organism.
Class: Metabolism > Energy metabolism

Sulfur is an essential element for life and the metabolism of organic sulfur compounds plays an important role in the global sulfur cycle. Sulfur occurs in various oxidation states ranging from +6 in sulfate to -2 in sulfide (H2S). Sulfate reduction can occur in both an energy consuming assimilatory pathway and an energy producing dissimilatory pathway. The assimilatory pathway, which is found in a wide range of organisms, produces reduced sulfur compounds for the biosynthesis of S-containing amino acids and does not lead to direct excretion of sulfide. In the dissimilatory pathway, which is restricted to obligatory anaerobic bacterial and archaeal lineages, sulfate (or sulfur) is the terminal electron acceptor of the respiratory chain producing large quantities of inorganic sulfide. Both pathways start from the activation of sulfate by reaction with ATP to form adenylyl sulfate (APS). In the assimilatory pathway APS is converted to 3'-phosphoadenylyl sulfate (PAPS) and then reduced to sulfite, and sulfite is further reduced to sulfide by the assimilatory sulfite reductase. In the dissimilatory pathway APS is directly reduced to sulfite, and sulfite is further reduced to sulfide by the dissimilatory sulfite reductase. The capacity for oxidation of sulfur is quite widespread among bacteria and archaea, comprising phototrophs and chemolithoautotrophs. The SOX (sulfur-oxidation) system is a well-known sulfur oxidation pathway and is found in both photosynthetic and non-photosynthetic sulfur-oxidizing bacteria. Green sulfur bacteria and purple sulfur bacteria carry out anoxygenic photosynthesis with reduced sulfur compounds such as sulfide and elemental sulfur, as well as thiosulfate (in some species with the SOX system), as the electron donor for photoautotrophic growth. In some chemolithoautotrophic sulfur oxidizers (such as Thiobacillus denitrificans), it has been suggested that dissimilatory sulfur reduction enzymes operate in the reverse direction, forming a sulfur oxidation pathway from sulfite to APS and then to sulfate.

Assimilatory sulfate reduction, sulfate => H2S (module M00176, complete in this genome)
Step 1: Sulfate <=> Adenylyl sulfate. ATP + Sulfate <=> Diphosphate + Adenylyl sulfate (R00529, EC 2.7.7.4). Catalysed by sulfate adenylyltransferase subunit 1: RZN69_03330; sulfate adenylyltransferase subunit 2: cysD (RZN69_03335).
Step 2: Adenylyl sulfate => 3'-Phosphoadenylyl sulfate. ATP + Adenylyl sulfate <=> ADP + 3'-Phosphoadenylyl sulfate (R00509, EC 2.7.1.25). Catalysed by adenylylsulfate kinase: cysC (RZN69_03340).
Step 3: 3'-Phosphoadenylyl sulfate => Sulfite. Thioredoxin + 3'-Phosphoadenylyl sulfate <=> Thioredoxin disulfide + Sulfite + Adenosine 3',5'-bisphosphate (R02021, EC 1.8.4.8). Catalysed by phosphoadenosine phosphosulfate reductase: RZN69_08290.
Step 4: Sulfite <=> Hydrogen sulfide. Hydrogen sulfide + 3 NADP+ + 3 H2O <=> Sulfite + 3 NADPH + 3 H+ (R00858, EC 1.8.1.2). Catalysed by sulfite reductase (NADPH) flavoprotein alpha-component: RZN69_14895, RZN69_15435, RZN69_18515; sulfite reductase (NADPH) hemoprotein beta-component: cysI (RZN69_15135).

Cysteine biosynthesis, serine => cysteine (module M00021, complete in this genome)
Step 1: L-Serine => O-Acetyl-L-serine. L-Serine + Acetyl-CoA <=> O-Acetyl-L-serine + CoA (R00586, EC 2.3.1.30). Catalysed by serine O-acetyltransferase: cysE (RZN69_02570).
Step 2: O-Acetyl-L-serine + Hydrogen sulfide => L-Cysteine. O-Acetyl-L-serine + Hydrogen sulfide <=> L-Cysteine + Acetate (R00897, EC 2.5.1.47). Catalysed by cysteine synthase: cysK (RZN69_21740).

Further reactions
  3'-Phosphoadenylyl sulfate => Adenylyl sulfate. 3'-Phosphoadenylyl sulfate + H2O <=> Adenylyl sulfate + Orthophosphate (R00508, EC 3.1.3.7). Catalysed by 3'(2'), 5'-bisphosphate nucleotidase: RZN69_16010; bifunctional oligoribonuclease and PAP phosphatase NrnA: RZN69_12650.
  O-Succinyl-L-homoserine + Hydrogen sulfide => Succinate + L-Homocysteine. O-Succinyl-L-homoserine + Hydrogen sulfide <=> L-Homocysteine + Succinate (R01288, EC 2.5.1.48). Catalysed by cystathionine gamma-synthase: RZN69_04940.
  L-Homoserine => O-Succinyl-L-homoserine. Succinyl-CoA + L-Homoserine <=> CoA + O-Succinyl-L-homoserine (R01777, EC 2.3.1.46). Catalysed by homoserine O-acetyltransferase/O-succinyltransferase: RZN69_09000.

Modules complete in this genome
  Cysteine biosynthesis, serine => cysteine (M00021)
  Assimilatory sulfate reduction, sulfate => H2S (M00176)
